Organism: Solanum tuberosum
Source: MapMan bin assignment (PLAZA 5.0)

Genes assigned to this bin (3):
- LOC102592417 (probable dolichyl-diphosphooligosaccharide--protein glycosyltransferase subunit 3B)
- PGSC0003DMG400002072
- PGSC0003DMG400010547

MapMan bin: Protein modification > glycosylation > N-linked glycosylation > oligosaccharyl transferase (OST) complex > component OST3/6
Identifier: 18.1.1.5.3
Parent bin: Protein modification > glycosylation > N-linked glycosylation > oligosaccharyl transferase (OST) complex
